Organism: Tessaracoccus aquimaris. Proteins placed by automatic annotation (unreviewed entries).

Sub-pathway: L-leucine from 3-methyl-2-oxobutanoate
Step 1 of 4: 2-isopropylmalate synthase (EC 2.3.3.13). Genes: leuA (BW730_04525, A0A1Q2CLA1)
  3-methyl-2-oxobutanoate + acetyl-CoA + H2O = (2S)-2-isopropylmalate + CoA + H(+) [RHEA:21524]
Step 2 of 4: 3-isopropylmalate dehydratase (EC 4.2.1.33). Genes: leuD (BW730_03350, A0A1Q2CKR4), leuC (BW730_03345, A0A1Q2CKW1)
  (2R,3S)-3-isopropylmalate = (2S)-2-isopropylmalate [RHEA:32287]
Step 4 of 4: branched-chain-amino-acid transaminase (EC 2.6.1.42). Genes: BW730_10005 (A0A1Q2CNV4)
  L-valine + 2-oxoglutarate = 3-methyl-2-oxobutanoate + L-glutamate [RHEA:24813]
  L-leucine + 2-oxoglutarate = 4-methyl-2-oxopentanoate + L-glutamate [RHEA:18321]
  L-isoleucine + 2-oxoglutarate = (S)-3-methyl-2-oxopentanoate + L-glutamate [RHEA:24801]
Step 4 of 4: branched-chain-amino-acid transaminase (EC 2.6.1.42). Genes: BW730_12760 (A0A1Q2CQ74)
  L-valine + 2-oxoglutarate = 3-methyl-2-oxobutanoate + L-glutamate [RHEA:24813]
  L-isoleucine + 2-oxoglutarate = (S)-3-methyl-2-oxopentanoate + L-glutamate [RHEA:24801]
  L-leucine + 2-oxoglutarate = 4-methyl-2-oxopentanoate + L-glutamate [RHEA:18321]

Pathway: L-leucine biosynthesis (amino-acid biosynthesis) in Tessaracoccus aquimaris.
